Gut microbiome atlas model msp_0991: Vitamin B6 metabolism
Organism: unclassified Bacteroidales (metagenomic species pangenome msp_0991)
8 reactions.
The model file names no subsystems; reactions are grouped by the subsystem or pathway that their identifiers have in BiGG, VMH, KEGG or MetaCyc, so a group may be only a fragment of its pathway.

1. ATP:pyridoxal 5'-phosphotransferase, EC 2.7.1.35
   ATP + Pyridoxal => ADP + Pyridoxal phosphate  (cytosol)

2. ATP:pyridoxal 5'-phosphotransferase, EC 2.7.1.35
   ATP + Pyridoxol => ADP + Pyridoxine phosphate  (cytosol)

3. ATP:pyridoxal 5'-phosphotransferase, EC 2.7.1.35
   ATP + PM => ADP + Pyridoxamine phosphate  (cytosol)

4. 4-phospho-D-erythronate:NAD+ 2-oxidoreductase, EC 1.1.1.290
   NAD + 4-Phosphoerythronate <=> NADH + H+ + 2-Oxo-3-hydroxy-4-phosphobutanoate  (cytosol)

5. O-Phospho-4-hydroxy-L-threonine:2-oxoglutarate aminotransferase, EC 2.6.1.52
   2-Oxoglutarate + 4-(Phosphonooxy)-threonine <=> L-Glutamate + 2-Oxo-3-hydroxy-4-phosphobutanoate  (cytosol)

6. NAD-dependent threonine 4-phosphate dehydrogenase, EC 1.1.1.262
   NAD + 4-(Phosphonooxy)-threonine <=> NADH + H+ + 2-Amino-3-oxo-4-phosphonooxybutyrate  (cytosol)

7. rxn05116
   H+ + 2-Amino-3-oxo-4-phosphonooxybutyrate => CO2 + 3-Amino-2-oxopropyl phosphate  (cytosol)

8. pyridoxine 5'-phosphate synthase, EC 2.6.99.2
   1-deoxy-D-xylulose5-phosphate + 3-Amino-2-oxopropyl phosphate => 2 H2O + Phosphate + 2 H+ + Pyridoxine phosphate  (cytosol)